Organism: Paenibacillus macerans. Proteins placed by automatic annotation (unreviewed entries).

Sub-pathway: L-leucine from 3-methyl-2-oxobutanoate
Step 1 of 4: 2-isopropylmalate synthase (EC 2.3.3.13). Genes: leuA (DJ90_1236, A0A090YQT0), leuA (DJ90_6421, A0A090ZLD9)
  3-methyl-2-oxobutanoate + acetyl-CoA + H2O = (2S)-2-isopropylmalate + CoA + H(+) [RHEA:21524]
Step 2 of 4: 3-isopropylmalate dehydratase (EC 4.2.1.33). Genes: leuD (DJ90_2133, A0A090YAN1), leuC (DJ90_2134, A0A090YDB8)
  (2R,3S)-3-isopropylmalate = (2S)-2-isopropylmalate [RHEA:32287]
Step 3 of 4: 3-isopropylmalate dehydrogenase (EC 1.1.1.85). Genes: leuB (DJ90_3362, A0A090ZVE3)
  (2R,3S)-3-isopropylmalate + NAD(+) = 4-methyl-2-oxopentanoate + CO2 + NADH [RHEA:32271]
Step 4 of 4: branched-chain-amino-acid transaminase (EC 2.6.1.42). Genes: ilvE (DJ90_5515, A0A090Y9G2), ilvE (DJ90_5819, A0A090ZIE2)
  L-leucine + 2-oxoglutarate = 4-methyl-2-oxopentanoate + L-glutamate [RHEA:18321]
  L-isoleucine + 2-oxoglutarate = (S)-3-methyl-2-oxopentanoate + L-glutamate [RHEA:24801]
  L-valine + 2-oxoglutarate = 3-methyl-2-oxobutanoate + L-glutamate [RHEA:24813]

Pathway: L-leucine biosynthesis (amino-acid biosynthesis) in Paenibacillus macerans.
